Glycerophospholipid metabolism in Pseudoalteromonas tunicata D2

Class: Membrane lipid metabolism. Proteins placed by automatic annotation (unreviewed entries).

Member: glycerol-3-phosphate dehydrogenase [NAD(P)(+)] (EC 1.1.1.94); glycerol-3-phosphate dehydrogenase (NAD(+)) (EC 1.1.1.8). Genes: gpsA (PTD2_13584, A4C7A1)
  sn-glycerol 3-phosphate + NAD(+) = dihydroxyacetone phosphate + NADH + H(+) [RHEA:11092]
  sn-glycerol 3-phosphate + NADP(+) = dihydroxyacetone phosphate + NADPH + H(+) [RHEA:11096]
